N(7)-methylguanine-tRNA biosynthesis in Streptomyces parvus

Class: tRNA modification. Proteins placed by automatic annotation (unreviewed entries).

Member: tRNA (guanine(46)-N(7))-methyltransferase (EC 2.1.1.33). Genes: trmB (FY004_35455, A0A5D4I343)
  guanosine(46) in tRNA + S-adenosyl-L-methionine = N(7)-methylguanosine(46) in tRNA + S-adenosyl-L-homocysteine [RHEA:42708]
